Murein Biosynthesis in Acidovorax valerianellae DSM 16619
Subsystem of EMBL GEMs Acidovorax valerianellae DSM 16619, a genome-scale metabolic model of Acidovorax valerianellae DSM 16619. It holds 12 reactions and 9 genes.
The model file names no subsystems; reactions are grouped by the subsystem or pathway that their identifiers have in BiGG, VMH, KEGG or MetaCyc, so a group may be only a fragment of its pathway.

1. N-Acetylneuraminate pyruvate-lyase, EC 2.5.1.56
   N-Acetyl-D-mannosamine + H2O + Phosphoenolpyruvate => N-Acetylneuraminate + Phosphate  (cytosol)

2. Murein D,D-carboxypeptidase (murein5p3p) (periplasm), EC 3.4.16.4
   H2O + Two linked disacharide pentapeptide and tripeptide murein units (uncrosslinked, middle of chain) => D-Alanine + Two linked disacharide tetrapeptide and tripeptide murein units (uncrosslinked, middle of chain)  (periplasm)
   Genes: WP_092742889.1 or WP_092745836.1

3. Murein polymerizing transglycosylase
   2 Undecaprenyl-diphospho-N-acetylmuramoyl-(N-acetylglucosamine)-L-ala-D-glu-meso-2,6-diaminopimeloyl-D-ala-D-ala [cytosol] => 2 H+ [cytosol] + 2 Undecaprenyl diphosphate [cytosol] + Two linked disacharide pentapeptide murein units (uncrosslinked, middle of chain) [periplasm]
   Genes: WP_092741075.1 or WP_092741800.1 or WP_092743581.1 or WP_092745833.1 or (WP_092741075.1 and WP_092744133.1) or (WP_092744133.1 and WP_092745833.1)

4. Murein crosslinking transpeptidase 1A:(A2pm->D-ala) (periplasm)
   Two linked disacharide pentapeptide murein units (uncrosslinked, middle of chain) => D-Alanine + Two disacharide linked murein units, pentapeptide crosslinked tetrapeptide (A2pm->D-ala) (middle of chain)  (periplasm)
   Genes: WP_092741842.1 or WP_092745833.1 or WP_092745877.1

5. Murein D,D-carboxypeptidase (murein5px4p) (periplasm), EC 3.4.16.4
   H2O + Two disacharide linked murein units, pentapeptide crosslinked tetrapeptide (A2pm->D-ala) (middle of chain) => D-Alanine + Two disacharide linked murein units, tetrapeptide corsslinked tetrapeptide (A2pm->D-ala) (middle of chain)  (periplasm)
   Genes: WP_092742889.1 or WP_092745836.1

6. Murein crosslinking transpeptidase 1B:(A2pm->A2pm) (periplasm)
   Two linked disacharide pentapeptide murein units (uncrosslinked, middle of chain) => D-Alanyl-D-alanine + Two disacharide linked murein units, pentapeptide corsslinked tripeptide (A2pm->A2pm) (middle of chain)  (periplasm)
   Genes: WP_092745833.1

7. Murein L,D-carboxypeptidase (murein5px3p) (periplasm), EC 3.4.17.13
   H2O + Two disacharide linked murein units, pentapeptide corsslinked tripeptide (A2pm->A2pm) (middle of chain) => D-Alanyl-D-alanine + Two disacharide linked murein units, tripeptide crosslinked tripeptide (A2pm->A2pm) (middle of chain)  (periplasm)

8. Murein D,D-carboxypeptidase (murein5p5p) (periplasm), EC 3.4.16.4
   H2O + Two linked disacharide pentapeptide murein units (uncrosslinked, middle of chain) => D-Alanine + Two linked disacharide pentapeptide and tetrapeptide murein units (uncrosslinked, middle of chain)  (periplasm)
   Genes: WP_092742889.1 or WP_092745836.1

9. Murein D,D-carboxypeptidase (murein5p4p) (periplasm), EC 3.4.16.4
   H2O + Two linked disacharide pentapeptide and tetrapeptide murein units (uncrosslinked, middle of chain) => D-Alanine + Two linked disacharide tetrapeptide murein units (uncrosslinked, middle of chain)  (periplasm)
   Genes: WP_092742889.1 or WP_092745836.1

10. Murein polymerizing transglycosylase 2 (three linked units)
   Undecaprenyl-diphospho-N-acetylmuramoyl-(N-acetylglucosamine)-L-ala-D-glu-meso-2,6-diaminopimeloyl-D-ala-D-ala [cytosol] + Two linked disacharide pentapeptide murein units (uncrosslinked, middle of chain) [periplasm] => H+ [cytosol] + Undecaprenyl diphosphate [cytosol] + Three linked disacharide pentapeptide murein units (uncrosslinked, middle of chain) [periplasm]
   Genes: WP_092741075.1 or WP_092741800.1 or WP_092745833.1 or (WP_092741075.1 and WP_092744133.1) or (WP_092744133.1 and WP_092745833.1)

11. Murein crosslinking transpeptidase 1A:(A2pm->D-ala) (periplasm)
   Three linked disacharide pentapeptide murein units (uncrosslinked, middle of chain) => 2 D-Alanine + Three disacharide linked murein units (pentapeptide crosslinked tetrapeptide (A2pm->D-ala) tetrapeptide corsslinked tetrapeptide (A2pm->D-ala)) (middle of chain)  (periplasm)
   Genes: WP_092741842.1 or WP_092745833.1 or WP_092745877.1

12. Murein D,D-carboxypeptidase (murein5px4px4p) (periplasm), EC 3.4.16.4
   H2O + Three disacharide linked murein units (pentapeptide crosslinked tetrapeptide (A2pm->D-ala) tetrapeptide corsslinked tetrapeptide (A2pm->D-ala)) (middle of chain) => D-Alanine + Three disacharide linked murein units (tetrapeptide crosslinked tetrapeptide (A2pm->D-ala) & tetrapeptide corsslinked tetrapeptide (A2pm->D-ala)) (middle of chain)  (periplasm)
   Genes: WP_092742889.1 or WP_092745836.1